# Fluorobenzoate degradation - Streptomyces lividans
KEGG pathway slv00364
Organism: Streptomyces lividans (Prokaryotes > Bacteria > Actinomycetota > Streptomyces)
Derived from the reference map by orthology, which does not show that the pathway is active here.
Class: Metabolism > Xenobiotics biodegradation and metabolism

Reactions:
5-Fluoromuconolactone => 2-Maleylacetate. 5-Fluoromuconolactone + H2O <=> 2-Maleylacetate + Hydrofluoric acid (R08120, EC 3.1.1.45). Catalysed by carboxymethylenebutenolidase: SLIV_02510, SLIV_17295.
4-Fluoromuconolactone => 2-Maleylacetate. 4-Fluoromuconolactone + H2O <=> 2-Maleylacetate + Hydrofluoric acid (R08121, EC 3.1.1.45). Catalysed by carboxymethylenebutenolidase: SLIV_02510, SLIV_17295.
